One subsystem of AGORA2 Lactobacillus gasseri ERR1204024, a genome-scale metabolic model of Lactobacillus gasseri ERR1204024, version 2.01: 8 reactions.
Reactions are grouped by the subsystem they have in other AGORA2 strains.

reaction | equation | compartment | EC | gene rule | PMID
Glycochenodeoxycholate hydrolysis by bile salt hydrolase (EC 3.5.1.24) | glycochenodeoxycholate + H2O => chenodeoxycholate + Glycine + H+ | extracellular | - | - | -
Glycocholate hydrolysis by bile salt hydrolase (EC 3.5.1.24) | glycocholate + H2O => Cholate + Glycine + H+ | extracellular | - | - | -
Glycodeoxycholate hydrolysis by bile salt hydrolase (EC 3.5.1.24) | Glycodeoxycholic Acid + H2O => deoxycholic acid + Glycine + H+ | extracellular | - | - | -
Glycolithocholate hydrolysis by bile salt hydrolase (EC 3.5.1.24) | glycolithocholate + H2O => lithocholate + Glycine | extracellular | - | - | -
Taurochenodeoxycholate hydrolysis by bile salt hydrolase (EC 3.5.1.24, EC 3.5.1.74) | H2O + taurochenodeoxycholate => chenodeoxycholate + H+ + Taurine | extracellular | - | - | -
Taurocholate hydrolysis by bile salt hydrolase (EC 3.5.1.24) | H2O + taurocholate => Cholate + H+ + Taurine | extracellular | - | - | -
Taurodeoxycholate hydrolysis by bile salt hydrolase (EC 3.5.1.24) | H2O + Taurodeoxycholic acid => deoxycholic acid + Taurine | extracellular | - | - | -
Taurolithocholate hydrolysis by bile salt hydrolase (EC 3.5.1.24) | taurolithocholate + H2O => lithocholate + Taurine | extracellular | - | - | -

Subsystem: Bile acid metabolism